Methionine Metabolism in Enterococcus thailandicus F0711D 46
Subsystem of EMBL GEMs Enterococcus thailandicus F0711D 46, a genome-scale metabolic model of Enterococcus thailandicus F0711D 46. It holds 20 reactions and 7 genes.
The model file names no subsystems; reactions are grouped by the subsystem or pathway that their identifiers have in BiGG, VMH, KEGG or MetaCyc, so a group may be only a fragment of its pathway.

1. Homoserine O trans acetylase (HSERTA), EC 2.3.1.31
   Acetyl-CoA + L-Homoserine ⇌ Coenzyme A + O Acetyl L homoserine  (cytosol)

2. O acetylhomoserine  thiol  lyase (AHSERL2), EC 2.5.1.49
   Hydrogen sulfide + O Acetyl L homoserine → Acetate + H+ + L-Homocysteine  (cytosol)
   Genes: WP_067485394.1

3. Adenosylhomocysteinase (AHCi), EC 3.3.1.1
   S-Adenosyl-L-homocysteine + H2O ⇌ Adenosine + L-Homocysteine  (cytosol)

4. Methionine synthase (METS), EC 2.1.1.13
   5-Methyltetrahydrofolate + L-Homocysteine → H+ + L-Methionine + 5,6,7,8-Tetrahydrofolate  (cytosol)

5. Methionine adenosyltransferase (METAT), EC 2.5.1.6
   ATP + H2O + L-Methionine → S-Adenosyl-L-methionine + Phosphate + Diphosphate  (cytosol)
   Genes: WP_067481706.1

6. Cytosine 5 methyltransferase (CYTOM), EC 2.1.1.37
   S-Adenosyl-L-methionine + Cytosine ⇌ S-Adenosyl-L-homocysteine + H+ + 5-Methylcytosine  (cytosol)

7. S-adenosylhomocysteine nucleosidase (AHCYSNS), EC 3.2.2.9
   S-Adenosyl-L-homocysteine + H2O → Adenine + S-Ribosyl-L-homocysteine  (cytosol)
   Genes: WP_067485314.1

8. S-ribosylhomocysteine cleavage enzyme (RHCCE), EC 4.4.1.21
   S-Ribosyl-L-homocysteine → 4,5-dihydroxy-2,3-pentanedione + L-Homocysteine  (cytosol)
   Genes: CK496_RS01920 [WP_067485396_1]

9. 4,5-dihydroxy-2,3-pentanedione cyclization (spontaneous) (DHPTDCs)
   4,5-dihydroxy-2,3-pentanedione → H2O + 4-hydroxy-5-methyl-3(2H)-furanone  (cytosol)
   Genes: none (spontaneous)

10. Methionine g lyase (METGL), EC 4.4.1.11
   H2O + L-Methionine → 2-Oxobutanoate + Ammonium + Methanethiol  (cytosol)
   Genes: WP_067480284.1

11. Methionine oxidation (spontaneous) (METOX1s)
   Hydrogen peroxide + L-Methionine → H2O + L-Methionine Sulfoxide  (cytosol)
   Genes: none (spontaneous)

12. L-methionine-S-oxide reductase (METSOXR1), EC 1.8.4.14
   L-Methionine Sulfoxide + Reduced thioredoxin → H2O + L-Methionine + Oxidized thioredoxin  (cytosol)
   Genes: msrB [WP_067483430_1]

13. Methionine oxidation 2 (spontaneous) (METOX2s)
   Hydrogen peroxide + L-Methionine → H2O + L-methionine-R-sulfoxide  (cytosol)
   Genes: none (spontaneous)

14. L-methionine-R-sulfoxide reductase (METSOXR2), EC 1.8.4.14
   L-methionine-R-sulfoxide + Reduced thioredoxin → H2O + L-Methionine + Oxidized thioredoxin  (cytosol)
   Genes: msrB [WP_067483430_1]

15. Metb1 (METB1), EC 2.5.1.48
   L-Cysteine + O Acetyl L homoserine → Acetate + L-Cystathionine + H+  (cytosol)
   Genes: WP_067485394.1

16. Cystathionine b-lyase (CYSTL), EC 4.4.1.8
   L-Cystathionine + H2O → L-Homocysteine + Ammonium + Pyruvate  (cytosol)
   Genes: WP_067482455.1

17. Homoserine O-succinyltransferase (HSST), EC 2.3.1.46
   L-Homoserine + Succinyl-CoA → Coenzyme A + O-Succinyl-L-homoserine  (cytosol)

18. O-succinylhomoserine lyase (L-cysteine) (SHSL1), EC 2.5.1.48
   L-Cysteine + O-Succinyl-L-homoserine → L-Cystathionine + H+ + Succinate  (cytosol)
   Genes: WP_067485394.1

19. O-succinylhomoserine lyase (H2S) (SHSL2r), EC 2.5.1.48
   Hydrogen sulfide + O-Succinyl-L-homoserine → H+ + L-Homocysteine + Succinate  (cytosol)
   Genes: WP_067485394.1

20. O succinylhomoserine lyase  elimination   reversible (SHSL4r), EC 4.2.99.9
   H2O + O-Succinyl-L-homoserine → 2-Oxobutanoate + H+ + Ammonium + Succinate  (cytosol)
   Genes: WP_067485394.1